LOC107415598 targets
Ziziphus jujuba, PlantRegMap

Product: cyclic dof factor 2
Method: promoter scan with the factor's binding motif, no further support

Genes with the motif in their promoter (494):
LOC107434204, LOC107405948, LOC107406567, LOC107404056, LOC107432804, LOC107431592, LOC107416183, LOC107423630, LOC107434111, LOC107435635, LOC107404900, LOC107434495, LOC107411403, LOC107420068, LOC107407370, LOC107421069, LOC107418240, LOC107405852, LOC107418490, LOC107429894, LOC107408614, LOC107425318, LOC107404046, LOC107420140, LOC107405687,
LOC107411342, LOC107434251, LOC107414633, LOC107428826, LOC107432360, LOC107429523, LOC107421823, LOC107429612, LOC107425533, LOC107407227, LOC107411543, LOC107414969, LOC107423194, LOC107427189, LOC107425071, LOC107404411, LOC107427510, LOC107415342, LOC107415728, LOC107427951, LOC107419261, LOC107434429, LOC107417965, LOC107424248, LOC107404963,
LOC107406272, LOC107427631, LOC107433286, LOC107409234, LOC107428135, LOC107424725, LOC107429557, LOC107416411, LOC107431733, LOC107412173, LOC107407591, LOC107425079, LOC107425995, LOC107425804, LOC107408244, LOC107413500, LOC107428545, LOC107431003, LOC107423836, LOC107425254, LOC107415890, LOC107413043, LOC107426487, LOC107432797, LOC107404421,
LOC107412202, LOC107416386, LOC107426749, LOC107428143, LOC107424009, LOC107429702, LOC107407314, LOC107432590, LOC107413410, LOC107417318, LOC107404258, LOC107417611, LOC107413436, LOC107419198, LOC107423696, LOC107433020, LOC107426287, LOC107426773, LOC107429215, LOC107407243, LOC107410281, LOC107430014, LOC107403650, LOC107413166, LOC107406554,
LOC107422105, LOC107405966, LOC107405469, LOC107407404, LOC107421312, LOC107433958, LOC107417305, LOC107416165, LOC107430241, LOC107423817, LOC107403773, LOC107426255, LOC107425656, LOC107406887, LOC107430455, LOC107421115, TRNAG-GCC, LOC107404069, LOC107425641, LOC107415128, LOC107404195, LOC107413035, LOC107435983, LOC107403405, LOC107405153,
LOC107412898, LOC107424935, LOC107425225, LOC107414480, LOC107404048, LOC107411295, LOC107425379, LOC107413258, LOC107408272, LOC107411222, LOC107421095, LOC107423032, LOC107424826, LOC107432355, LOC107426150, LOC107429836, LOC107424808, LOC107418007, LOC107418560, LOC107434464, LOC107429791, LOC107415679, LOC107418398, LOC107413623, LOC107407938,
LOC107419044, LOC107413575, LOC107428303, LOC107425125, LOC107418890, LOC107424437, LOC107411745, LOC107431674, LOC107415089, LOC107429039, LOC107411199, LOC107414003, LOC107425763, LOC107421531, LOC107425068, LOC107419991, LOC107406475, LOC107435284, LOC107424660, LOC107420943, LOC107410645, LOC107431507, LOC107423611, LOC107413840, LOC107433629,
LOC107430422, LOC107419268, LOC107410941, LOC107435969, LOC107405585, LOC107403601, LOC107407379, LOC107430301, LOC107427153, LOC107418323, LOC107418913, LOC107410318, LOC107412486, LOC107403504, LOC107433144, LOC107433377, LOC107435687, LOC107406720, TRNAK-CUU, LOC107404470, LOC107411803, LOC107419230, LOC107405811, TRNAL-UAG, LOC107429637,
LOC107410510, LOC107423061, LOC107407705, LOC107427514, LOC107426598, LOC107407397, LOC107420742, LOC107432789, LOC107414316, LOC107410854, LOC107411153, LOC107423445, LOC107435726, LOC107431135, LOC107427763, LOC107407423, LOC107413497, LOC107414541, LOC107424529, LOC107429138, LOC107434108, LOC107404312, LOC107422564, LOC107418333, LOC107435374,
LOC107414957, LOC107421580, LOC107403611, LOC107434496, LOC107418679, LOC107404358, LOC107425930, LOC107426002, LOC107420798, LOC107408605, LOC107426272, LOC107429943, LOC107432697, LOC107403879, LOC107429635, LOC107435460, LOC107405093, LOC107414971, LOC107418757, LOC107410516, LOC107428573, LOC107407478, LOC107432501, LOC107416503, LOC107415368,
LOC107412297, LOC107414662, LOC107426335, LOC107430716, LOC107408375, LOC107434015, LOC107407098, LOC107417167, LOC107416514, LOC107435017, LOC107415259, LOC107414214, LOC107429520, LOC107430940, LOC107425537, LOC107422076, LOC107405801, LOC107422817, LOC107416255, LOC107430386, LOC107415127, LOC107415223, LOC107413634, LOC107422975, LOC107416719,
LOC107432939, LOC107427886, LOC107410789, TRNAI-AAU, LOC107409351, LOC107423290, LOC107429310, LOC107434046, LOC107423779, LOC107417892, LOC107424552, LOC107421436, LOC107406197, LOC107412821, LOC107431938, LOC107404878, LOC107434226, LOC107423745, LOC107409013, LOC107428388, LOC107421938, LOC107415446, LOC107418512, LOC107420084, LOC107416524,
LOC107408545, LOC107412960, LOC107420621, LOC107413871, LOC107434859, LOC107417375, LOC107434784, LOC107422759, LOC107405240, LOC107422286, LOC107414079, LOC107409311, LOC107428937, LOC107415772, LOC107403363, LOC107423608, LOC107435758, LOC107435677, LOC107404702, LOC107411922, LOC107403624, LOC107431559, LOC107414260, LOC107434626, LOC107412913,
LOC107415765, LOC107433628, LOC107430220, LOC107407555, LOC107413920, LOC107424468, LOC107406640, LOC107420396, LOC107421691, LOC107420476, LOC107420119, LOC107413484, LOC107414077, LOC107413735, LOC107429148, LOC107407484, LOC107432447, LOC107430501, LOC107430095, LOC107416770, LOC107414764, LOC107423908, LOC107410938, LOC107424710, LOC107433077,
LOC107408030, LOC107417639, LOC107405784, LOC107433939, LOC107430930, LOC107420264, LOC107421106, LOC107430984, LOC107422196, LOC107425383, LOC107412124, LOC107406379, LOC107428732, LOC107424731, LOC107422838, LOC107421207, LOC107412945, LOC107422565, LOC107428243, LOC107423319, LOC107434188, LOC107422699, LOC107424257, LOC107421252, LOC107421534,
LOC107421730, LOC107419809, LOC107411125, LOC107432859, LOC107413802, LOC107429079, LOC107417445, LOC107413600, LOC107425035, LOC107432218, LOC107430281, LOC107419904, LOC107413659, LOC107415753, LOC107422320, LOC107407745, LOC107423404, LOC107424483, LOC107409540, LOC107413027, LOC107424980, LOC107432258, LOC107414400, LOC107435456, LOC107432308,
LOC107409099, LOC107424859, LOC107432945, LOC107421762, LOC107416051, LOC107424882, LOC107405905, LOC107413335, LOC107415731, LOC107411041, LOC107409027, LOC107435198, LOC107413240, LOC107431798, LOC107423819, LOC107412594, LOC107413164, LOC107422897, LOC107432311, LOC107413012, LOC107420399, LOC107435548, LOC107422075, LOC107425294, LOC107413506,
LOC107414873, LOC107427106, LOC107426034, LOC107424541, LOC107412443, LOC107421027, LOC107419216, LOC107419767, LOC107434028, LOC107406105, LOC107414173, LOC107431090, LOC107407402, LOC107432384, LOC107423229, LOC107416276, LOC107426044, LOC107416947, LOC107416771, LOC107434778, LOC107431978, LOC107433237, LOC107422846, LOC107421635, LOC107429750,
LOC107417204, LOC107419251, LOC107413055, LOC107414364, LOC107418941, LOC107411477, LOC107415381, LOC107432126, LOC107406378, LOC107411366, LOC107405608, LOC107425831, LOC107406637, LOC107410735, LOC107409281, LOC107432035, LOC107429655, LOC107424642, LOC107420944, LOC107409590, LOC107410468, LOC107432933, LOC107412229, LOC107429778, LOC107426735,
LOC107428531, LOC107404710, LOC107421864, LOC107414867, LOC107430882, LOC107423955, LOC107426306, LOC107411739, LOC107433325, LOC107418758, LOC107435128, LOC107428523, LOC107432823, LOC107422922, LOC107418399, LOC107435282, LOC107427265, LOC107428758, LOC107420135
